Enzyme classification > EC_2 transferases
Arabidopsis thaliana, MapMan bin assignment (MapMan store resource 532)

Identifier: 50.2
Parent bin: Enzyme classification
Child terms with annotated genes: Enzyme classification > EC_2 transferases > EC_2.1 transferase transferring one-carbon group (38); Enzyme classification > EC_2 transferases > EC_2.2 transferase transferring aldehyde or ketonic group (1); Enzyme classification > EC_2 transferases > EC_2.3 acyltransferase (37); Enzyme classification > EC_2 transferases > EC_2.4 glycosyltransferase (128); Enzyme classification > EC_2 transferases > EC_2.5 transferase transferring alkyl or aryl group, other than methyl group (9); Enzyme classification > EC_2 transferases > EC_2.7 transferase transferring phosphorus-containing group (132); Enzyme classification > EC_2 transferases > EC_2.8 transferase transferring sulfur-containing group (15)

Enzyme classification > EC_2 transferases > EC_2.1 transferase transferring one-carbon group (38):
- AT1G15125 (S-adenosyl-L-methionine-dependent methyltransferases superfamily protein)
- AT1G33030 (O-methyltransferase family protein)
- AT1G51990 (O-methyltransferase family protein)
- AT1G62900 (S-adenosyl-L-methionine-dependent methyltransferases superfamily protein)
- AT1G63140 (O-methyltransferase family protein)
- AT1G66690 (S-adenosyl-L-methionine-dependent methyltransferases superfamily protein)
- AT1G66720 (S-adenosyl-L-methionine-dependent methyltransferases superfamily protein)
- AT1G68040 (S-adenosyl-L-methionine-dependent methyltransferases superfamily protein)
- AT1G77520 (O-methyltransferase family protein)
- AT1G77530 (O-methyltransferase family protein)
- AT2G14060 (S-adenosyl-L-methionine-dependent methyltransferases superfamily protein)
- AT3G21950 (S-adenosyl-L-methionine-dependent methyltransferases superfamily protein)
- AT3G44840 (S-adenosyl-L-methionine-dependent methyltransferases superfamily protein)
- AT3G44870 (S-adenosyl-L-methionine-dependent methyltransferases superfamily protein)
- AT4G26460 (S-adenosyl-L-methionine-dependent methyltransferases superfamily protein)
- AT4G35150 (O-methyltransferase family protein)
- AT4G35160 (O-methyltransferase family protein)
- AT4G36470 (S-adenosyl-L-methionine-dependent methyltransferases superfamily protein)
- AT5G04380 (S-adenosyl-L-methionine-dependent methyltransferases superfamily protein)
- AT5G37170 (O-methyltransferase family protein)
- AT5G37970 (S-adenosyl-L-methionine-dependent methyltransferase superfamily protein)
- AT5G37990 (S-adenosyl-L-methionine-dependent methyltransferase superfamily protein)
- AT5G38020 (S-adenosyl-L-methionine-dependent methyltransferases superfamily protein)
- AT5G38100 (S-adenosyl-L-methionine-dependent methyltransferases superfamily protein)
- AT5G38780 (S-adenosyl-L-methionine-dependent methyltransferases superfamily protein)
- AT5G53810 (O-methyltransferase family protein)
- AT5G65860 (ankyrin repeat family protein)
- AT5G66430 (S-adenosyl-L-methionine-dependent methyltransferases superfamily protein)
- FAMT (farnesoic acid carboxyl-O-methyltransferase)
- IGMT1 (O-methyltransferase family protein)
- IGMT2 (O-methyltransferase family protein)
- IGMT3 (O-methyltransferase family protein)
- IGMT4 (O-methyltransferase family protein)
- IGMT5 (O-methyltransferase family protein)
- NAMT1 (S-adenosyl-L-methionine-dependent methyltransferases superfamily protein)
- PXMT1 (S-adenosyl-L-methionine-dependent methyltransferases superfamily protein)
- SDG21 (SET domain group 21)
- SUVH7 (histone-lysine N-methyltransferase, H3 lysine-9 specific SUVH3-like protein)

Enzyme classification > EC_2 transferases > EC_2.2 transferase transferring aldehyde or ketonic group (1):
AT1G12230

Enzyme classification > EC_2 transferases > EC_2.3 acyltransferase (37):
- AT1G32910 (HXXXD-type acyl-transferase family protein)
- AT5G42830 (HXXXD-type acyl-transferase family protein)
- AT1G27480 (alpha/beta-Hydrolases superfamily protein)
- AT5G67150 (HXXXD-type acyl-transferase family protein)
- AT5G57840 (HXXXD-type acyl-transferase family protein)
- AT3G50300 (HXXXD-type acyl-transferase family protein)
- AT3G29680 (HXXXD-type acyl-transferase family protein)
- AT3G29720 (HXXXD-type acyl-transferase family protein)
- AT4G15390 (HXXXD-type acyl-transferase family protein)
- AT5G23970 (HXXXD-type acyl-transferase family protein)
- AT3G50280 (HXXXD-type acyl-transferase family protein)
- AT5G16410 (HXXXD-type acyl-transferase family protein)
- AT3G29635 (HXXXD-type acyl-transferase family protein)
- AACT1
- AT5G02890 (HXXXD-type acyl-transferase family protein)
- BIA1 (HXXXD-type acyl-transferase family protein)
- AT3G50290 (HXXXD-type acyl-transferase family protein)
- AT4G29250 (HXXXD-type acyl-transferase family protein)
- AT5G39090 (HXXXD-type acyl-transferase family protein)
- AT1G24430 (HXXXD-type acyl-transferase family protein)
- AT5G17540 (HXXXD-type acyl-transferase family protein)
- CHAT (acetyl CoA:(Z)-3-hexen-1-ol acetyltransferase)
- AT1G78990 (HXXXD-type acyl-transferase family protein)
- AT2G39980 (HXXXD-type acyl-transferase family protein)
- PMAT1 (HXXXD-type acyl-transferase family protein)
- PMAT2 (HXXXD-type acyl-transferase family protein)
- AT3G50270 (HXXXD-type acyl-transferase family protein)
- AT5G39080 (HXXXD-type acyl-transferase family protein)
- AT1G03390 (HXXXD-type acyl-transferase family protein)
- AT3G30280 (HXXXD-type acyl-transferase family protein)
- AT5G47980 (HXXXD-type acyl-transferase family protein)
- AT1G27620 (HXXXD-type acyl-transferase family protein)
- AT5G47950 (HXXXD-type acyl-transferase family protein)
- AT5MAT (HXXXD-type acyl-transferase family protein)
- AT1G24420 (HXXXD-type acyl-transferase family protein)
- AT1G31490 (HXXXD-type acyl-transferase family protein)
- AT3G26040 (HXXXD-type acyl-transferase family protein)

Enzyme classification > EC_2 transferases > EC_2.4 glycosyltransferase (128):
AT2G18560, XTH15, UGT74D1, AT1G06000, UGT71C4, XTH16, XTH14, AT5G05890, AT2G16890, IAGLU, UGT85A2, UGT76C2, AT3G09020, AT2G29710, AT3G55710, XTH4, UGT71D1, XTR6, AT5G65550, XTH3, AT4G27560, AT3G29630, AT2G18570, AT3G22250, AT2G22590,
UF3GT, UGT76C1, UGT75B2, UGT73C1, UGT76B1, AT4G36770, XTH5, AT3G46680, TPS11, AT4G19900, UGT85A3, XTH10, UGT76E1, UGT76E12, AT1G01390, AT5G05900, AT5G38010, XTH26, XTH12, UGT85A1, UGT87A2, DOGT1, XTH9, UGT71C3, XTH21,
AT2G28080, UGT85A7, AT3G46690, AT5G38040, UGT76E2, UGT85A5, UGT73C7, AT2G38152, UGT84B1, TPS8, AT5G14860, XTH33, AT1G05675, UGT88A1, XTH7, AT1G61050, AT5G54010, XTH30, UGT75B1, XTH20, UGT84B2, AT3G46700, AT5G37950, AT1G64910, TCH4,
XTH13, AT2G30150, UGT71C2, AT3G46720, UGT76D1, AT5G53990, TPS7, AT1G50580, AT3G55700, UGT73D1, UGT85A4, GT72B1, XTH25, AT5G01250, AT2G36780, AT4G09500, XTH1, UGT76E11, XTH19, ATTPS6, AT5G12890, AT1G64920, EXGT-A3, TPS10, XTH28,
TPS9, XTH29, AT2G36770, AT1G10400, AT3G02100, UGT73C6, AT2G23210, XTH18, UGT74E2, UGT72B3, AT2G36970, TPS5, XTH17, UGT73C2, UGT71C5, XTH24, AT2G22930, XTH2, AT2G38150, XTH11, XTH6, AT5G05880, UGT71C1, AT4G14090, XTH8,
AT3G46650, AT5G49690, AT4G27570

Enzyme classification > EC_2 transferases > EC_2.5 transferase transferring alkyl or aryl group, other than methyl group (9):
CS26 CYSC1 CYSD1 CYSD2 DES1 ERA1 IPT2 IPT9 OASA2

Enzyme classification > EC_2 transferases > EC_2.7 transferase transferring phosphorus-containing group (132):
- AP4.3A (protein kinase family protein)
- APS2
- ARCK1 (Protein kinase superfamily protein)
- AT1G04210 (Leucine-rich repeat protein kinase family protein)
- AT1G05700 (Leucine-rich repeat transmembrane protein kinase protein)
- AT1G07550 (Leucine-rich repeat protein kinase family protein)
- AT1G07560 (Leucine-rich repeat protein kinase family protein)
- AT1G17410 (Nucleoside diphosphate kinase family protein)
- AT1G21245 (Protein kinase superfamily protein)
- AT1G22660 (Polynucleotide adenylyltransferase family protein)
- AT1G28390 (Protein kinase superfamily protein)
- AT1G36005 (receptor-like kinase)
- AT1G48430 (Dihydroxyacetone kinase)
- AT1G49100 (Leucine-rich repeat protein kinase family protein)
- AT1G51620 (Protein kinase superfamily protein)
- AT1G51790 (Leucine-rich repeat protein kinase family protein)
- AT1G51805 (Leucine-rich repeat protein kinase family protein)
- AT1G51810 (Leucine-rich repeat protein kinase family protein)
- AT1G51820 (Leucine-rich repeat protein kinase family protein)
- AT1G51830 (Leucine-rich repeat protein kinase family protein)
- AT1G51850 (Leucine-rich repeat protein kinase family protein)
- AT1G51860 (Leucine-rich repeat protein kinase family protein)
- AT1G51870 (protein kinase family protein)
- AT1G51890 (Leucine-rich repeat protein kinase family protein)
- AT1G51910 (Leucine-rich repeat protein kinase family protein)
- AT1G61440 (S-locus lectin protein kinase family protein)
- AT1G61460 (G-type lectin S-receptor-like Serine/Threonine-kinase)
- AT1G65190 (Protein kinase superfamily protein)
- AT1G65250 (Protein kinase superfamily protein)
- AT1G66910 (Protein kinase superfamily protein)
- AT1G66920 (Protein kinase superfamily protein)
- AT1G66930 (Protein kinase superfamily protein)
- AT1G67000 (Protein kinase superfamily protein)
- AT1G67470 (Protein kinase superfamily protein)
- AT1G67520 (lectin protein kinase family protein)
- AT1G70740 (Protein kinase superfamily protein)
- AT2G04300 (Leucine-rich repeat protein kinase family protein)
- AT2G05060 (Protein kinase superfamily protein)
- AT2G14440 (Leucine-rich repeat protein kinase family protein)
- AT2G14510 (Leucine-rich repeat protein kinase family protein)
- AT2G16790 (P-loop containing nucleoside triphosphate hydrolases superfamily protein)
- AT2G18530 (Protein kinase superfamily protein)
- AT2G19210 (Leucine-rich repeat transmembrane protein kinase protein)
- AT2G19230 (Leucine-rich repeat transmembrane protein kinase protein)
- AT2G28960 (Leucine-rich repeat protein kinase family protein)
- AT2G28970 (Leucine-rich repeat protein kinase family protein)
- AT2G28990 (Leucine-rich repeat protein kinase family protein)
- AT2G29000 (Leucine-rich repeat protein kinase family protein)
- AT2G34290 (Protein kinase superfamily protein)
- AT2G35390 (Phosphoribosyltransferase family protein)
- AT2G36580 (Pyruvate kinase family protein)
- AT2G40500 (Protein kinase superfamily protein)
- AT2G40560 (Protein kinase superfamily protein)
- AT2G40580 (Protein kinase superfamily protein)
- AT2G40980 (Protein kinase superfamily protein)
- AT2G41910 (Protein kinase superfamily protein)
- AT2G41920 (Protein kinase superfamily protein)
- AT2G41930 (Protein kinase superfamily protein)
- AT2G42550 (Protein kinase superfamily protein)
- AT2G43930 (Protein kinase superfamily protein)
- AT2G44530 (Phosphoribosyltransferase family protein)
- AT3G09010 (Protein kinase superfamily protein)
- AT3G17770 (Dihydroxyacetone kinase)
- AT3G21450 (Protein kinase superfamily protein)
- AT3G44610 (Protein kinase superfamily protein)
- AT3G45670 (Protein kinase superfamily protein)
- AT3G45790 (Protein kinase superfamily protein)
- AT3G45920 (Protein kinase superfamily protein)
- AT3G46140 (Protein kinase superfamily protein)
- AT3G46160 (Protein kinase superfamily protein)
- AT3G46340 (Leucine-rich repeat protein kinase family protein)
- AT3G46355 (LRR receptor-like Serine/Threonine-kinase)
- AT3G46370 (Leucine-rich repeat protein kinase family protein)
- AT3G46400 (Leucine-rich repeat protein kinase family protein)
- AT3G46410 (Protein kinase superfamily protein)
- AT3G46420 (Leucine-rich repeat protein kinase family protein)
- AT3G51990 (Protein kinase superfamily protein)
- AT3G52530 (Protein kinase superfamily protein)
- AT3G52990 (Pyruvate kinase family protein)
- AT3G57700 (Protein kinase superfamily protein)
- AT3G57710 (Protein kinase superfamily protein)
- AT3G57720 (Protein kinase superfamily protein)
- AT3G57730 (Protein kinase superfamily protein)
- AT3G57740 (Protein kinase superfamily protein)
- AT3G57750 (Protein kinase superfamily protein)
- AT3G57770 (Protein kinase superfamily protein)
- AT4G00960 (Protein kinase superfamily protein)
- AT4G01595 (Protein kinase superfamily protein)
- AT4G03175 (Protein kinase superfamily protein)
- AT4G04632 (Protein kinase superfamily protein)
- AT4G20450 (Leucine-rich repeat protein kinase family protein)
- AT4G29450 (Leucine-rich repeat protein kinase family protein)
- AT4G29990 (Leucine-rich repeat transmembrane protein kinase protein)
- AT5G07140 (Protein kinase superfamily protein)
- AT5G11400 (Protein kinase superfamily protein)
- AT5G11410 (Protein kinase superfamily protein)
- AT5G12090 (Protein kinase superfamily protein)
- AT5G16900 (Leucine-rich repeat protein kinase family protein)
- AT5G18200 (putative galactose-1-phosphate uridyltransferase)
- AT5G18525 (protein serine/threonine kinase)
- AT5G23170 (Protein kinase superfamily protein)
- AT5G23600 (RNA 2'-phosphotransferase, Tpt1 / KptA family)
- AT5G25440 (Protein kinase superfamily protein)
- AT5G27510 (Protein kinase superfamily protein)
- AT5G27790 (Protein kinase superfamily protein)
- AT5G38240 (Protein kinase family protein)
- AT5G38250 (Protein kinase family protein)
- AT5G38260 (Protein kinase superfamily protein)
- AT5G39390 (Leucine-rich repeat protein kinase family protein)
- AT5G41680 (Protein kinase superfamily protein)
- AT5G57565 (Protein kinase superfamily protein)
- AT5G58520 (Protein kinase superfamily protein)
- AT5G59650 (Leucine-rich repeat protein kinase family protein)
- AT5G59660 (Leucine-rich repeat protein kinase family protein)
- AT5G59670 (Leucine-rich repeat protein kinase family protein)
- AT5G59680 (Leucine-rich repeat protein kinase family protein)
- AT5G60080 (Protein kinase superfamily protein)
- AT5G60090 (Protein kinase superfamily protein)
- CES101 (lectin protein kinase family protein)
- CRK
- CRK23 (cysteine-rich RLK (RECEPTOR-like protein kinase) 23)
- CRN (Protein kinase superfamily protein)
- emb1067 (RNA 2'-phosphotransferase, Tpt1 / KptA family)
- FRK1 (FLG22-induced receptor-like kinase 1)
- IOS1 (Leucine-rich repeat protein kinase family protein)
- MEE39 (Leucine-rich repeat protein kinase family protein)
- PRS2 (phosphoribosyl pyrophosphate (PRPP) synthase 2)
- RHS16 (root hair specific 16)
- RHS6 (root hair specific 6)
- RLK1 (receptor-like protein kinase 1)
- SNC4 (suppressor of npr1-1 constitutive 4)
- SUB (Leucine-rich repeat protein kinase family protein)

Enzyme classification > EC_2 transferases > EC_2.8 transferase transferring sulfur-containing group (15):
AT2G03750 AT2G03770 AT2G27570 AT3G45070 AT3G45080 AT3G51210 AT4G26280 AT5G08415 AT5G43690 SOT7 ST2A ST2B ST4A ST4B ST4C
